Organism: Bacillus subtilis 168
Source: BsubCyc 2.6
This pathway was predicted computationally in this organism.

Reactions in order:
1. D-glucopyranose + NAD(P)+ => D-glucono-1,5-lactone + NAD(P)H + H+ (EC 1.1.1.47)
   enzyme: glucose 1-dehydrogenase, encoded by gdh (BSU03930); evidence: experimental, PMID 3082854, 6415053, 21162, 1900201
2. D-glucono-1,5-lactone + H2O => H+ + D-gluconate (EC 3.1.1.17; spontaneous)
3. α-D-glucose 1-phosphate <=> α-D-glucose 6-phosphate (EC 5.4.2.5, 5.4.2.2)
   enzyme: alpha-phosphoglucomutase, encoded by pgcA (BSU09310)
4. α-D-glucose 6-phosphate <=> β-D-glucose 6-phosphate (EC 5.1.3.15; spontaneous)
5. H2O + α-D-glucose 1-phosphate => phosphate + D-glucopyranose (EC 3.1.3.10)
   no enzyme is linked to this step in the database
6. β-D-glucose + ATP => H+ + β-D-glucose 6-phosphate + ADP (EC 2.7.1.2)
   enzyme: glucose kinase, encoded by glcK (BSU24850)

Genes (3): gdh, pgcA, glcK

This is the pathway glucose and glucose-1-phosphate degradation

Identifier: GLUCOSE1PMETAB-PWY-1
Pathway class: Sugars Degradation
Evidence: computational
